Pathway: Thiamine metabolism - Arthrobacter woluwensis
KEGG pathway aww00730
Organism: Arthrobacter woluwensis (Prokaryotes > Bacteria > Actinomycetota > Arthrobacter)
Genes are placed on KEGG's reference pathway by orthology. The organism may not use every step.
Class: Metabolism > Metabolism of cofactors and vitamins

Thiamine biosynthesis, prokaryotes, AIR (+ DXP/glycine) => TMP/TPP (module M00895, partly present)
(1) Sulfur-carrier protein => Adenylyl-[sulfur-carrier protein]. Reaction R07459. No gene is listed for this step.
(2) Adenylyl-[sulfur-carrier protein] => Thiocarboxy-[sulfur-carrier protein]. Reaction R07461. No gene is listed for this step.
(3) New starting compound: Glycine => Iminoglycine. Glycine + Oxygen <=> Iminoglycine + Hydrogen peroxide (R07463, EC 1.4.3.19). Catalysed by glycine oxidase: thiO (G8758_08995).
(4) 1-Deoxy-D-xylulose 5-phosphate + Iminoglycine + Thiocarboxy-[sulfur-carrier protein] => 2-[(2R,5Z)-2-Carboxy-4-methylthiazol-5(2H)-ylidene]ethyl phosphate. 1-Deoxy-D-xylulose 5-phosphate + Iminoglycine + Thiocarboxy-[sulfur-carrier protein] <=> 2-[(2R,5Z)-2-Carboxy-4-methylthiazol-5(2H)-ylidene]ethyl phosphate + Sulfur-carrier protein + 2 H2O (R10247, EC 2.8.1.10). Catalysed by thiazole synthase: G8758_08985.
(5) 2-[(2R,5Z)-2-Carboxy-4-methylthiazol-5(2H)-ylidene]ethyl phosphate => 2-(2-Carboxy-4-methylthiazol-5-yl)ethyl phosphate. Reaction R09977. No gene is listed for this step.
(6) New starting compound: Aminoimidazole ribotide => 4-Amino-2-methyl-5-(phosphooxymethyl)pyrimidine. Aminoimidazole ribotide + S-Adenosyl-L-methionine <=> 4-Amino-2-methyl-5-(phosphooxymethyl)pyrimidine + 5'-Deoxyadenosine + L-Methionine + Formate + CO (R03472, EC 4.1.99.17). Catalysed by phosphomethylpyrimidine synthase: thiC (G8758_07465).
(7) 4-Amino-2-methyl-5-(phosphooxymethyl)pyrimidine => 4-Amino-5-hydroxymethyl-2-methylpyrimidine diphosphate. ATP + 4-Amino-2-methyl-5-(phosphooxymethyl)pyrimidine <=> ADP + 4-Amino-5-hydroxymethyl-2-methylpyrimidine diphosphate (R04509, EC 2.7.4.7). Catalysed by hydroxymethylpyrimidine kinase / phosphomethylpyrimidine kinase / thiamine-phosphate diphosphorylase: thiD (G8758_06675).
(8) 4-Amino-5-hydroxymethyl-2-methylpyrimidine diphosphate + 2-(2-Carboxy-4-methylthiazol-5-yl)ethyl phosphate => Thiamin monophosphate. 4-Amino-5-hydroxymethyl-2-methylpyrimidine diphosphate + 2-(2-Carboxy-4-methylthiazol-5-yl)ethyl phosphate <=> Thiamin monophosphate + Diphosphate + CO2 (R10712, EC 2.5.1.3). Catalysed by thiamine-phosphate pyrophosphorylase: G8758_09000; hydroxymethylpyrimidine kinase / phosphomethylpyrimidine kinase / thiamine-phosphate diphosphorylase: thiD.
(9) Thiamin monophosphate => Thiamin diphosphate. ATP + Thiamin monophosphate <=> ADP + Thiamin diphosphate (R00617, EC 2.7.4.16). Catalysed by thiamine-monophosphate kinase: thiL (G8758_07565).

Thiamine salvage pathway, HMP/HET => TMP (module M00899, partly present)
(1) 5-(2-Hydroxyethyl)-4-methylthiazole => 4-Methyl-5-(2-phosphooxyethyl)thiazole. Reaction R04448. No gene is listed for this step.
(2) New starting compound: 4-Amino-5-hydroxymethyl-2-methylpyrimidine => 4-Amino-2-methyl-5-(phosphooxymethyl)pyrimidine. ATP + 4-Amino-5-hydroxymethyl-2-methylpyrimidine <=> ADP + 4-Amino-2-methyl-5-(phosphooxymethyl)pyrimidine (R03471, EC 2.7.1.49). Catalysed by hydroxymethylpyrimidine kinase / phosphomethylpyrimidine kinase / thiamine-phosphate diphosphorylase: thiD.
(3) 4-Amino-2-methyl-5-(phosphooxymethyl)pyrimidine => 4-Amino-5-hydroxymethyl-2-methylpyrimidine diphosphate. Reaction R04509 (thiD), as in step 7 of module M00895.
(4) 4-Amino-5-hydroxymethyl-2-methylpyrimidine diphosphate + 4-Methyl-5-(2-phosphooxyethyl)thiazole => Thiamin monophosphate. 4-Amino-5-hydroxymethyl-2-methylpyrimidine diphosphate + 4-Methyl-5-(2-phosphooxyethyl)thiazole <=> Diphosphate + Thiamin monophosphate (R03223, EC 2.5.1.3). Catalysed by thiamine-phosphate pyrophosphorylase: G8758_09000; hydroxymethylpyrimidine kinase / phosphomethylpyrimidine kinase / thiamine-phosphate diphosphorylase: thiD.

Further reactions
* Thiamin monophosphate => Thiamine. Thiamin monophosphate + H2O <=> Thiamine + Orthophosphate (R02135, EC 3.1.3.100). Catalysed by ribosome biogenesis GTPase / thiamine phosphate phosphatase: rsgA (G8758_06745), rsgA (G8758_08400).
* Thiamin diphosphate => Thiamin monophosphate. Thiamin diphosphate + H2O <=> Thiamin monophosphate + Orthophosphate (R00615, EC 3.6.1.-). Catalysed by ribosome biogenesis GTPase / thiamine phosphate phosphatase: rsgA.
* Thiamin diphosphate => Thiamin triphosphate. Thiamin diphosphate + ADP <=> Thiamin triphosphate + AMP (R11319, EC 2.7.4.3). Catalysed by adenylate kinase: G8758_09920.
* D-Glyceraldehyde 3-phosphate + Pyruvate => 1-Deoxy-D-xylulose 5-phosphate. Pyruvate + D-Glyceraldehyde 3-phosphate <=> 1-Deoxy-D-xylulose 5-phosphate + CO2 (R05636, EC 2.2.1.7). Catalysed by 1-deoxy-D-xylulose-5-phosphate synthase: dxs (G8758_05755).
* [Enzyme]-cysteine + L-Cysteine => [Enzyme]-S-sulfanylcysteine. [Enzyme]-cysteine + L-Cysteine <=> [Enzyme]-S-sulfanylcysteine + L-Alanine (R07460, EC 2.8.1.7). Catalysed by cysteine desulfurase: G8758_07915, G8758_08730.

Compounds on the reference map, across all species
NAD+; Pyridoxal phosphate; Pyruvate; Glycine; Thiamin diphosphate; L-Tyrosine; L-Cysteine; D-Glyceraldehyde 3-phosphate; Thiamine; Thiamin monophosphate; 4-Amino-5-hydroxymethyl-2-methylpyrimidine; Thiamine acetic acid; Thiamin triphosphate; Aminoimidazole ribotide; 5-(2-Hydroxyethyl)-4-methylthiazole; 4-Methyl-5-(2-phosphooxyethyl)thiazole; 4-Amino-2-methyl-5-(phosphooxymethyl)pyrimidine; 4-Amino-5-hydroxymethyl-2-methylpyrimidine diphosphate; Thiamine aldehyde; 1-Deoxy-D-xylulose 5-phosphate; Iminoglycine; Sulfur-carrier protein; [Enzyme]-cysteine; [Enzyme]-S-sulfanylcysteine; Adenylyl-[sulfur-carrier protein]; Thiocarboxy-[sulfur-carrier protein]; N-Formyl-4-amino-5-aminomethyl-2-methylpyrimidine; 2-[(2R,5Z)-2-Carboxy-4-methylthiazol-5(2H)-ylidene]ethyl phosphate; 2-(2-Carboxy-4-methylthiazol-5-yl)ethyl phosphate; 4-Amino-5-aminomethyl-2-methylpyrimidine; ADP-5-ethyl-4-methylthiazole-2-carboxylate

Related pathways
* Glycolysis / Gluconeogenesis; Purine metabolism; Glycine, serine and threonine metabolism; Cysteine and methionine metabolism; Phenylalanine, tyrosine and tryptophan biosynthesis; Vitamin B6 metabolism
